# A0A0G2K831
Organism: Rattus norvegicus (translated from human by orthology)
Evidence: text mining, prediction, high-throughput screens or automatic expansion of pathway diagrams; not curated as such by hand
Identifier: A0A0G2K831

Text-mined or predicted regulation:
E2f4 regulates transcription of A0A0G2K831 [ENCODE-proximal, HTRIdb, PAZAR, DoRothEA confidence D; PMID 17531812]
Transcription factors without a cited paper, each regulates transcription of A0A0G2K831: A0A8I5ZMQ8, Egr1, Ets1, Fos, Gata3, Hnf4a, Spi1, Tfap2c [PAZAR, DoRothEA confidence D]; A6JIQ4, A6K2T4, Esr2, Nfya [ReMap, DoRothEA confidence D]; Nrf1 [ENCODE-proximal]